Pathway: Phosphonate and phosphinate metabolism - Turicibacter sanguinis
KEGG pathway tsg00440
Organism: Turicibacter sanguinis (Prokaryotes > Bacteria > other Bacillota > Turicibacter)
Projected from a reference pathway through KEGG orthologs, so not all of it need apply to this organism.
Class: Metabolism > Metabolism of other amino acids

Natural products containing carbon-phosphorous bonds, so-called C-P compounds, are derivatives of phosphonate and phosphinate with substitution of alkyl group for hydrogen of phosphorus-hydrogen bonds. C-P compounds have been found in many organisms, but only protists and bacteria, mostly Actinobacteria, have biosynthetic capacity. A common reaction in the biosynthetic pathway is C-P bond forming reaction from phosphoenolpyruvate (PEP) to phosphonopyruvate (PnPy) catalyzed by PEP phosphomutase. 2-Aminoethylphosphonate (AEP) is the most abundant C-P compound in the natural world. AEP derivatives include phosphonoprotein, phosphonoglycan, and phosphonolipid. Other known C-P compounds are bioactive substances used in medicine (antibiotics) and agriculture (herbicide) such as fosfomycin, FR-33289, rhizocticin, and bialaphos.

## Reactions
- alpha-D-Ribose 1,2-cyclic phosphate 5-phosphate => D-Ribose 2,5-bisphosphate. alpha-D-Ribose 1,2-cyclic phosphate 5-phosphate + H2O <=> D-Ribose 2,5-bisphosphate (R10972, EC 3.1.4.57). Catalysed by phosphoribosyl 1,2-cyclic phosphate 1,2-diphosphodiesterase: HLK68_10410.
- D-Ribose 2,5-bisphosphate => D-Ribose 5-phosphate. D-Ribose 2,5-bisphosphate + H2O <=> D-Ribose 5-phosphate + Orthophosphate (R10973, EC 3.1.4.57). Catalysed by phosphoribosyl 1,2-cyclic phosphate 1,2-diphosphodiesterase: HLK68_10410.
